5-phospho-alpha-D-ribose 1-diphosphate biosynthesis in Deinococcus radiophilus

Class: Metabolic intermediate biosynthesis. Proteins placed by automatic annotation (unreviewed entries).

Member: phosphopentomutase (EC 5.4.2.7). Genes: deoB (EJ104_02135, A0A3S0RK13)
  2-deoxy-alpha-D-ribose 1-phosphate = 2-deoxy-D-ribose 5-phosphate [RHEA:27658]
  alpha-D-ribose 1-phosphate = D-ribose 5-phosphate [RHEA:18793]
